Protein export - Dendrobates tinctorius (dyeing poison frog)
KEGG pathway dtc03060
Organism: Dendrobates tinctorius (dyeing poison frog) (Eukaryotes > Animals > Amphibians > Anura)
The steps and any description are KEGG's general ones. This genome's genes are matched to them by orthology.
Class: Genetic Information Processing > Folding, sorting and degradation

[Genes]
  141079924: arsenite/tail-anchored protein-transporting ATPase [K01551; EC 7.3.2.7, 7.3.-.-]
  GET3 (141099245): arsenite/tail-anchored protein-transporting ATPase [K01551; EC 7.3.2.7, 7.3.-.-]
  SRP14 (141082803): signal recognition particle subunit SRP14 [K03104]
  SRP19 (141053939): signal recognition particle subunit SRP19 [K03105]
  SRP54 (141084838): signal recognition particle subunit SRP54 [K03106; EC 3.6.5.4]
  SRP68 (141099854): signal recognition particle subunit SRP68 [K03107]
  SRP72 (141054161): signal recognition particle subunit SRP72 [K03108]
  SRP9 (141060126): signal recognition particle subunit SRP9 [K03109]
  OXA1L (141089145): YidC/Oxa1 family membrane protein insertase [K03217]
  SEC61G (141052752): protein transport protein SEC61 subunit gamma and related proteins [K07342]
  SEC61B (141099707): protein transport protein SEC61 subunit beta [K09481]
  HSPA5 (141101593): endoplasmic reticulum chaperone BiP [K09490; EC 5.6.1.10]
  SEC63 (141089568): translocation protein SEC63 [K09540]
  IMMP1L (141090236): mitochondrial inner membrane protease subunit 1 [K09647; EC 3.4.21.-]
  IMMP2L (141087645): mitochondrial inner membrane protease subunit 2 [K09648; EC 3.4.21.-]
  SEC61A1 (141088836): protein transport protein SEC61 subunit alpha [K10956]
  SRPRB (141091139): signal recognition particle receptor subunit beta [K12272]
  SEC62 (141092590): translocation protein SEC62 [K12275]
  SPCS1 (141088292): signal peptidase complex subunit 1 [K12946; EC 3.4.-.-]
  SPCS2 (141051549): signal peptidase complex subunit 2 [K12947; EC 3.4.-.-]
  SPCS3 (141091932): signal peptidase complex subunit 3 [K12948; EC 3.4.-.-]
  141092978: signal peptidase I [K13280; EC 3.4.21.89]
  SEC11C (141097569): signal peptidase I [K13280; EC 3.4.21.89]
  SRPRA (141085023): signal recognition particle receptor subunit alpha [K13431]
  SGTA (141049923): small glutamine-rich tetratricopeptide repeat-containing protein alpha [K16365]
  GET4 (141047802): Golgi to ER traffic protein 4 [K23387]
  UBL4A (141101682): ubiquitin-like protein 4 [K23388]
  BAG6 (141051790): large proline-rich protein BAG6 [K23390]
  TMEM208 (141077364): SRP-independent targeting protein 2 [K27164]
